MapMan bin: Cell cycle organisation > DNA replication > elongation > single-stranded-DNA binding RPA complex > component RPA2
Species: Ceratophyllum demersum
Database: MapMan bin assignment (PLAZA 5.0)
Identifier: 13.2.3.5.2
Parent bin: Cell cycle organisation > DNA replication > elongation > single-stranded-DNA binding RPA complex

Genes assigned to this bin (4):
CDE10G0012 CDE10G0114 CDE10G0351 CDE10G0899
